A KEGG organism pathway
Organism: Arcanobacterium phocisimile (Prokaryotes > Bacteria > Actinomycetota > Arcanobacterium)
The steps and any description are KEGG's general ones. This genome's genes are matched to them by orthology.

Reactions:
L-Glutamate <=> Ammonia + 2-Oxoglutarate. L-Glutamate + NADP+ + H2O <=> 2-Oxoglutarate + Ammonia + NADPH + H+ (R00248, EC 1.4.1.4). Catalysed by glutamate dehydrogenase (NADP+): gdhA (JTE88_01035).
L-Glutamate => L-Glutamine. ATP + L-Glutamate + Ammonia <=> ADP + Orthophosphate + L-Glutamine (R00253, EC 6.3.1.2). Catalysed by glutamine synthetase: JTE88_03730, glnA (JTE88_03745).
L-Glutamine => Ammonia + L-Glutamate. L-Glutamine + H2O <=> L-Glutamate + Ammonia (R00256, EC 6.3.5.5). Catalysed by carbamoyl-phosphate synthase large subunit: carB (JTE88_05250).
L-Glutamine => Carbamoyl phosphate. 2 ATP + L-Glutamine + HCO3- + H2O <=> 2 ADP + Orthophosphate + L-Glutamate + Carbamoyl phosphate (R00575, EC 6.3.5.5). Catalysed by carbamoyl-phosphate synthase large subunit: carB.
L-Glutamine => D-Glucosamine 6-phosphate. L-Glutamine + D-Fructose 6-phosphate <=> L-Glutamate + D-Glucosamine 6-phosphate (R00768, EC 2.6.1.16). Catalysed by glutamine---fructose-6-phosphate transaminase (isomerizing): glmS (JTE88_06850).
L-Glutamine => 5-Phosphoribosylamine. 5-Phosphoribosylamine + Diphosphate + L-Glutamate <=> L-Glutamine + 5-Phospho-alpha-D-ribose 1-diphosphate + H2O (R01072, EC 2.4.2.14). Catalysed by amidophosphoribosyltransferase: JTE88_03975.
(S)-1-Pyrroline-5-carboxylate <=> L-Glutamate. (S)-1-Pyrroline-5-carboxylate + NAD+ + 2 H2O <=> L-Glutamate + NADH + H+ (R00707, EC 1.2.1.88). Catalysed by RHH-type transcriptional regulator, proline utilization regulon repressor / proline dehydrogenase / delta 1-pyrroline-5-carboxylate dehydrogenase: JTE88_05190.
(S)-1-Pyrroline-5-carboxylate <=> L-Glutamate. (S)-1-Pyrroline-5-carboxylate + NADP+ + 2 H2O <=> L-Glutamate + NADPH + H+ (R00708, EC 1.2.1.88). Catalysed by RHH-type transcriptional regulator, proline utilization regulon repressor / proline dehydrogenase / delta 1-pyrroline-5-carboxylate dehydrogenase: JTE88_05190.
L-Aspartate <=> Oxaloacetate. L-Aspartate + 2-Oxoglutarate <=> Oxaloacetate + L-Glutamate (R00355, EC 2.6.1.1). Catalysed by aspartate aminotransferase: JTE88_07110.
L-Aspartate => Fumarate. L-Aspartate <=> Fumarate + Ammonia (R00490, EC 4.3.1.1). Catalysed by aspartate ammonia-lyase: aspA (JTE88_02225).
L-Aspartate <=> L-Asparagine. ATP + L-Aspartate + L-Glutamine + H2O <=> AMP + Diphosphate + L-Asparagine + L-Glutamate (R00578, EC 6.3.5.4). Catalysed by asparagine synthase (glutamine-hydrolysing): JTE88_03645.
L-Aspartate => N6-(1,2-Dicarboxyethyl)-AMP. GTP + IMP + L-Aspartate <=> GDP + Orthophosphate + N6-(1,2-Dicarboxyethyl)-AMP (R01135, EC 6.3.4.4). Catalysed by adenylosuccinate synthase: JTE88_06000.
N6-(1,2-Dicarboxyethyl)-AMP => Fumarate. N6-(1,2-Dicarboxyethyl)-AMP <=> Fumarate + AMP (R01083, EC 4.3.2.2). Catalysed by adenylosuccinate lyase: JTE88_05995.
L-Aspartate => N-Carbamoyl-L-aspartate. Carbamoyl phosphate + L-Aspartate <=> Orthophosphate + N-Carbamoyl-L-aspartate (R01397, EC 2.1.3.2). Catalysed by aspartate carbamoyltransferase catalytic subunit: pyrB (JTE88_05225).
L-Aspartate => N-(L-Arginino)succinate. ATP + L-Citrulline + L-Aspartate <=> AMP + Diphosphate + N-(L-Arginino)succinate (R01954, EC 6.3.4.5). Catalysed by argininosuccinate synthase: JTE88_02495.
N-(L-Arginino)succinate => Fumarate. N-(L-Arginino)succinate <=> Fumarate + L-Arginine (R01086, EC 4.3.2.1). Catalysed by argininosuccinate lyase: argH (JTE88_02500).

The pathway described above: Alanine, aspartate and glutamate metabolism - Arcanobacterium phocisimile
KEGG pathway apho00250
Class: Metabolism > Amino acid metabolism
